Tetrahydrofolylpolyglutamate biosynthesis in Anthoscopus minutus

Class: Cofactor biosynthesis. Proteins placed by automatic annotation (unreviewed entries).

Member: tetrahydrofolate synthase (EC 6.3.2.17). Genes: Fpgs (ANTMIN_R01644, A0A7L2EIG6)
  (6S)-5,6,7,8-tetrahydrofolyl-(gamma-L-Glu)(n) + L-glutamate + ATP = (6S)-5,6,7,8-tetrahydrofolyl-(gamma-L-Glu)(n+1) + ADP + phosphate + H(+) [RHEA:10580]
